Secondary metabolism > terpenoids > carotenoid biosynthesis > apocarotenoids > class-CCD4 carotenoid cleavage dioxygenase
Anthoceros agrestis, MapMan bin assignment (PLAZA 5.0)

Identifier: 9.1.6.3.2
Parent bin: Secondary metabolism > terpenoids > carotenoid biosynthesis > apocarotenoids

Genes assigned to this bin (2):
- AagrBONN_evm.TU.Sc2ySwM_117.1612
- AagrBONN_evm.TU.Sc2ySwM_344.1384
